Lipoprotein biosynthesis (diacylglyceryl transfer) in Hyphomicrobium facile

Class: Protein modification. Proteins placed by automatic annotation (unreviewed entries).

Member: phosphatidylglycerol--prolipoprotein diacylglyceryl transferase (EC 2.5.1.145). Genes: lgt (SAMN04488557_0778, A0A1I7MYN0)
  L-cysteinyl-[prolipoprotein] + a 1,2-diacyl-sn-glycero-3-phospho-(1'-sn-glycerol) = an S-1,2-diacyl-sn-glyceryl-L-cysteinyl-[prolipoprotein] + sn-glycerol 1-phosphate + H(+) [RHEA:56712]
